Nucleotides and nucleic acids in Bacillus gottheilii FJAT 2394
Subsystem of EMBL GEMs Bacillus gottheilii FJAT 2394, a genome-scale metabolic model of Bacillus gottheilii FJAT 2394. It holds 13 reactions and 8 genes.
The model file names no subsystems; reactions are grouped by the subsystem or pathway that their identifiers have in BiGG, VMH, KEGG or MetaCyc, so a group may be only a fragment of its pathway.

reaction | equation | compartment | EC | gene rule | PMID
3NUCLE1: 3  nucleotidase  3  AMP | H2O + 3'-AMP → Adenosine + Phosphate | cytosol | 3.1.3.6 | WP_066442418.1 | -
3NUCLE2: 3  nucleotidase  3  UMP | H2O + 3'-UMP → Phosphate + Uridine | cytosol | 3.1.3.6 | WP_066442418.1 | -
3NUCLE3: 3  nucleotidase  3  cMP | H2O + 3'-cmp → Cytidine + Phosphate | cytosol | 3.1.3.6 | WP_066442418.1 | -
3NUCLE4: 3  nucleotidase  guanosine 3  phosphate | H2O + 3'-GMP → Guanosine + Phosphate | cytosol | 3.1.3.6 | WP_066442418.1 | -
ADADir: Deoxycytidine kinase | ATP + Deoxycytidine → ADP + DCMP + H+ | cytosol | 2.7.1.145, 2.7.1.213, 2.7.1.74 | WP_066441832.1 | -
DINSK: Deoxyinosine kinase | ATP + Deoxyinosine → ADP + DIMP | cytosol | - | WP_066441831.1 | -
NADK1: NAD kinase  GTP | GTP + Nicotinamide adenine dinucleotide → GDP + H+ + Nicotinamide adenine dinucleotide phosphate | cytosol | 2.7.1.23 | WP_066447481.1 | -
NADK2: NAD kinase  dATP | DATP + Nicotinamide adenine dinucleotide → DADP + H+ + Nicotinamide adenine dinucleotide phosphate | cytosol | 2.7.1.23 | WP_066447481.1 | -
NADK3: NAD kinase  dGTP | DGTP + Nicotinamide adenine dinucleotide → DGDP + H+ + Nicotinamide adenine dinucleotide phosphate | cytosol | 2.7.1.23 | WP_066447481.1 | -
NADK4: NAD kinase  dCTP | DCTP + Nicotinamide adenine dinucleotide → DCDP + H+ + Nicotinamide adenine dinucleotide phosphate | cytosol | 2.7.1.23 | WP_066447481.1 | -
NADK5: NAD kinase  dTTP | DTTP + Nicotinamide adenine dinucleotide → DTDP + H+ + Nicotinamide adenine dinucleotide phosphate | cytosol | 2.7.1.23 | WP_066447481.1 | -
PRFGS_1: Phosphoribosylformylglycinamidine synthase | ATP + N2-Formyl-N1-(5-phospho-D-ribosyl)glycinamide + L-Glutamine + H2O → ADP + 2-(Formamido)-N1-(5-phospho-D-ribosyl)acetamidine + L-Glutamate + 2 H+ + Phosphate | cytosol | 6.3.5.3 | WP_066450371.1 and WP_066450375.1 and WP_066450378.1 | -
PRAIS_1: Phosphoribosylaminoimidazole synthetase | ATP + 2-(Formamido)-N1-(5-phospho-D-ribosyl)acetamidine → ADP + 5-amino-1-(5-phospho-D-ribosyl)imidazole + H+ + Phosphate | cytosol | 6.3.3.1 | WP_066450363.1 | -